superpathway of L-phenylalanine and L-tyrosine biosynthesis

Organism: Nelumbo nucifera
Source: SacredlotusCyc enzyme list, placed on PMN pathways by enzyme name (computationally predicted pathway/genome database)

Steps:
[L-phenylalanine biosynthesis II]
1. chorismate => prephenate (EC 5.4.99.5; CHORISMATEMUT-RXN)
   enzyme: chorismate mutase, encoded by LOC104598032, LOC104598462, LOC104603298
2. prephenate + L-glutamate <=> L-arogenate + 2-oxoglutarate (EC 2.6.1.79; PREPHENATE-TRANSAMINE-RXN)
   no enzyme is linked to this step in the database
3. H+ + L-arogenate => CO2 + H2O + L-phenylalanine (EC 4.2.1.91; CARBOXYCYCLOHEXADIENYL-DEHYDRATASE-RXN)
   enzyme: arogenate dehydratase, encoded by LOC104612491, LOC104587717, LOC104612747, LOC104612774, LOC104588317, LOC104594755, LOC104588960, LOC104595429
[L-tyrosine biosynthesis II]
4. L-arogenate + NADP+ => L-tyrosine + CO2 + NADPH (EC 1.3.1.78; RXN-5682)
   enzyme: arogenate dehydrogenase, encoded by LOC104592542, LOC104610673, LOC104611605, LOC104613112, LOC104602503, LOC104588604
   follows step 2

Genes (17): LOC104598032, LOC104598462, LOC104603298, LOC104612491, LOC104587717, LOC104612747, LOC104612774, LOC104588317, LOC104594755, LOC104588960, LOC104595429, LOC104592542, LOC104610673, LOC104611605, LOC104613112, LOC104602503, LOC104588604

Identifier: PWY-3481
Pathway class: Amino Acid Biosynthesis
Sub-pathways: L-phenylalanine biosynthesis II; L-tyrosine biosynthesis II
Evidence in the reference record: computational

Summary (from the reference record of this pathway):
The three aromatic amino acids tryptophan, tyrosine, and phenylalanine are all derived from a common precursor chorismate. In tyrosine and phenylalanine biosynthesis, chorismate is first converted to an intermediate prephenate. There are two possible routes to synthesize phenylalanine or tyrosine from the intermediate prephenate: 1) via arogenate by the activity of prephenate aminotransferase, illustrated here, or 2) via phenylpyruvate by the activity of prephenate dehydratase for phenylalanine synthesis, or via hydroxyphenylpyruvate by the activity of prephenate dehydrogenase for tyrosine synthesis. The latter route has been confirmed in many microorganisms including E.coli and yeast. In fact, the two alternative routes have been reported co-exist in microorganisms. However, compiling evidence suggests that many plants may only employ the arogenate route for phenylalanine and tyrosine synthesis. There is so far no sound evidence support the other route in plants.
